L-methionine biosynthesis via de novo pathway in Methylosinus trichosporium OB3b

Class: Amino-acid biosynthesis. Proteins placed by automatic annotation (unreviewed entries).

Sub-pathway: L-homocysteine from O-succinyl-L-homoserine
Step 1 of 1. Genes: metZ (CQW49_02960, A0A2D2CWC3)
  O-succinyl-L-homoserine + hydrogen sulfide = L-homocysteine + succinate [RHEA:27826]

Sub-pathway: L-homoserine from L-aspartate
Step 1 of 3: aspartate kinase (EC 2.7.2.4). Genes: CQW49_02240 (A0A2D2CVY7)
  L-aspartate + ATP = 4-phospho-L-aspartate + ADP [RHEA:23776]
Step 2 of 3: aspartate-semialdehyde dehydrogenase (EC 1.2.1.11). Genes: asd (CQW49_17770, A0A2D2D3E4)
  L-aspartate 4-semialdehyde + phosphate + NADP(+) = 4-phospho-L-aspartate + NADPH + H(+) [RHEA:24284]

Sub-pathway: L-methionine from L-homocysteine (MetH route)
Step 1 of 1: methionine synthase (EC 2.1.1.13). Genes: CQW49_19055 (A0A2D2D417)
  (6S)-5-methyl-5,6,7,8-tetrahydrofolate + L-homocysteine = (6S)-5,6,7,8-tetrahydrofolate + L-methionine [RHEA:11172]

Sub-pathway: O-acetyl-L-homoserine from L-homoserine
Step 1 of 1: homoserine O-acetyltransferase (EC 2.3.1.31). Genes: metXA (CQW49_17015, A0A2D2D337)
  L-homoserine + acetyl-CoA = O-acetyl-L-homoserine + CoA [RHEA:13701]

Not placed at a step:
Other members. Genes: CQW49_20755 (A0A2D2D502)
